# Enzyme classification > EC_1 oxidoreductases > EC_1.3 oxidoreductase acting on CH-CH group of donor

Organism: Tripterygium wilfordii
Source: MapMan bin assignment (PLAZA 5.0)

Genes assigned to this bin (38):
TWI56G0040, TWI12G1348, TWI32G0267, TWI38G0596, TWI59G0059, TWI38G1433, TWI79G1735, TWI56G1060, TWI09G0105, TWI14G1165, TWI38G1192, TWI14G0756, TWI14G0666, TWI31G0600, TWI79G0274, TWI36G1020, TWI60G0024, TWI12G0646, TWI79G0827, TWI31G0220, TWI23G1258, TWI38G1024, TWI60G0597, TWI14G0157, TWI34G1943,
TWI75G0471, TWI63G0064, TWI63G0457, TWI32G0529, TWI14G1078, TWI32G0645, TWI14G0422, TWI38G1460, TWI34G0186, TWI56G0855, TWI34G1706, TWI34G0854, TWI38G2345

Identifier: 50.1.3
Parent bin: Enzyme classification > EC_1 oxidoreductases
